# Autophagy - animal - Bombus huntii (Hunt bumble bee)
KEGG pathway bhun04140
Organism: Bombus huntii (Hunt bumble bee) (Eukaryotes > Animals > Insects > Hymenoptera)
Projected from a reference pathway through KEGG orthologs, so not all of it need apply to this organism.
Class: Cellular Processes > Transport and catabolism

Autophagy (or macroautophagy) is a cellular catabolic pathway involving in protein degradation, organelle turnover, and non-selective breakdown of cytoplasmic components, which is evolutionarily conserved among eukaryotes and exquisitely regulated. This progress initiates with production of the autophagosome, a double-membrane intracellular structure of reticular origin that engulfs cytoplasmic contents and ultimately fuses with lysosomes for cargo degradation. Autophagy is regulated in response to extra- or intracellular stress and signals such as starvation, growth factor deprivation and ER stress. Constitutive level of autophagy plays an important role in cellular homeostasis and maintains quality control of essential cellular components.

Interactions and regulation (reference wiring, genes placed by orthology)
* Key: -> activation, -| inhibition, => induced expression, =| repressed expression, --- binding, -+- dissociation, ..> indirect effect, -/- lost interaction, ... state change.
* Pten -| Phosphatidylinositol-3,4,5-trisphosphate (dephosphorylation)
* Phosphatidylinositol-3,4,5-trisphosphate -> Pdk1
* Pdk1 -> Akt (phosphorylation)
* Akt -| the complex of gig + Tsc1 (phosphorylation)
* the complex of gig + Tsc1 -| Rheb
* Rheb -> the complex of raptor + Tor + PRAS40 + Lst8
* the complex of raptor + Tor + PRAS40 + Lst8 -> Tap42; 126865144 [RPS6KB]/126869453 [RPS6KB]
* the complex of raptor + Tor + PRAS40 + Lst8 -| Atg1; Atg13 (phosphorylation)
* 126865144 [RPS6KB]/126869453 [RPS6KB] -| chico (indirect effect)
* chico -> Pi3K92E/Pi3K21B
* Pi3K92E/Pi3K21B -> Phosphatidylinositol-3,4,5-trisphosphate (phosphorylation)
* Tap42 -> mts
* mts -| Atg1 (dephosphorylation)
* Atg1 -> Atg2; Atg17; Atg13; Atg6; 126874388 [AMBRA1] (phosphorylation)
* Atg1 -> Atg14
* Atg1 --- Atg101
* Atg13 -> Atg9; Atg14; 126870339 [VMP1]
* Atg13 --- Atg17; Atg101
* Atg17 -> Atg16
* 126870339 [VMP1] -> Atg6
* Atg6 -> 126870677 [NRBF2]; Pi3K59F
* 126870677 [NRBF2] -> Pi3K59F
* Pi3K59F -> 1-Phosphatidyl-D-myo-inositol (phosphorylation)
* Atg14 -> 126870677 [NRBF2]
* Atg14 --- Atg6
* Atg2 --- Atg18a/126863974 [WDR45]/126871369 [WDR45]
* Atg18a/126863974 [WDR45]/126871369 [WDR45] -> Atg16
* 126874388 [AMBRA1] -> Atg6 (phosphorylation)
* 126874388 [AMBRA1] -> 126867251 [TRAF6]
* 126867251 [TRAF6] -> Atg1 (ubiquitination)
* Ras85D/Ras64B/126872452 [MRAS] -> Pdk1 (indirect effect)
* Dsor1 -> rl (phosphorylation)
* rl -> the complex of gig + Tsc1 (phosphorylation)
* Rab8/Rab39 --- GDP
* Rab8/Rab39 --- GTP
* Rab8/Rab39 -> ref(2)P
* sima -> BNIP3 (indirect effect)
* BNIP3 -| Rheb; 126864139 [BCL2L1]
* 126864139 [BCL2L1] -| Atg6
* the complex of RagA-B + RagC-D -> the complex of raptor + Tor + PRAS40 + Lst8
* Lst8 --- Tor
* Lkb1 -> AMPKalpha (phosphorylation)
* AMPKalpha -> the complex of gig + Tsc1 (phosphorylation)
* AMPKalpha -| raptor (phosphorylation)
* raptor --- Tor
* 126873647 [CAMKK2] -> AMPKalpha (phosphorylation)
* 126871651 [MAP3K7] -> AMPKalpha (phosphorylation)
* Pka-C1/126869197 [PKA] -| AMPKalpha; Atg1; Atg13; Atg8a/126868448 [MAP1LC] (phosphorylation)
* Pka-C1/126869197 [PKA] -> PRAS40 (phosphorylation)
* PRAS40 -| Tor; raptor
* Itpr -| Atg6
* TP53INP -> 126870339 [VMP1]; Atg8a/126868448 [MAP1LC]
* Syx17 -> Atg14
* 126878178 [SUPT20H] -> Atg9
* EndoB -> Uvrag; Atg9
* Uvrag -| Atg14 (indirect effect)
* Uvrag -> Rubicon; Atg6
* Rubicon -| Pi3K59F (indirect effect)
* Ire1 -> bsk (indirect effect)
* bsk -| 126864139 [BCL2L1] (phosphorylation)
* PEK -> eIF2alpha (phosphorylation)
* Gcn2 -> eIF2alpha (phosphorylation)
* 126878252 [DAPK] -> Atg6 (phosphorylation)
* 126865066 [HMGB1] -> Atg6
* Vps15 -> Pi3K59F
* 126874459 [MTMR3_4] -| 1-Phosphatidyl-1D-myo-inositol 3-phosphate (dephosphorylation)
* 1-Phosphatidyl-1D-myo-inositol 3-phosphate -> Atg18a/126863974 [WDR45]/126871369 [WDR45]; 126863478 [ZFYVE1]
* EDTP -| 1-Phosphatidyl-1D-myo-inositol 3-phosphate (dephosphorylation)
* Atg7 -> Atg12; Atg8a/126868448 [MAP1LC]
* Atg12 --- Atg5
* Atg10 -> Atg12
* Atg16 --- the complex of Atg5 + Atg12
* the complex of Atg12 + Atg5 + Atg16 -> Atg3
* the complex of Atg12 + Atg5 + Atg16 -> Atg8a/126868448 [MAP1LC] (indirect effect)
* Atg3 -> Atg8a/126868448 [MAP1LC]
* Atg4b/Atg4a -> Atg8a/126868448 [MAP1LC]
* Phosphatidylethanolamine --- Atg8a/126868448 [MAP1LC]
* Atg8a/126868448 [MAP1LC] --- ref(2)P/bchs
* ref(2)P/bchs --- RpL40 group (RpL40, RpS27A, 126869773 [UBB_C], Ubi-p63E)
* Syx17 --- Snap29
* Ykt6 --- Snap29
* Snap29 --- Syx7
* Atg8a/126868448 [MAP1LC] --- Epg5; Plekhm1; Vps11 group (Vps11, Vps16A, dor, car, Vps39, lt); Bruce; Grasp65
* Epg5 --- Rab7
* Grasp65 --- Lamp1
* Vps11 group --- Rab7
* Plekhm1 --- Rab7

Genes
* chico (126872507): insulin receptor substrate 1-B isoform X1 [K16172]
* Pi3K92E (126863954): phosphatidylinositol 4,5-bisphosphate 3-kinase catalytic subunit delta isoform [K00922; EC 2.7.1.153]
* Pi3K21B (126869253): uncharacterized protein LOC126869253 isoform X1 [K02649]
* Pdk1 (126868462): 3-phosphoinositide-dependent protein kinase 1 isoform X1 [K06276; EC 2.7.11.1]
* Akt (126863483): RAC serine/threonine-protein kinase [K04456; EC 2.7.11.1]
* Pten (126864383): phosphatidylinositol 3,4,5-trisphosphate 3-phosphatase and dual-specificity protein phosphatase PTEN isoform X1 [K01110; EC 3.1.3.16, 3.1.3.48, 3.1.3.67]
* Ras85D (126868265): ras-like protein 1 [K07827]
* 126872452: ras-related protein M-Ras-like [K07831]
* Ras64B (126874372): ras-like protein 2 isoform X1 [K07830]
* Dsor1 (126864174): dual specificity mitogen-activated protein kinase kinase dSOR1 [K04368; EC 2.7.12.2]
* rl (126864653): mitogen-activated protein kinase 1 [K04371; EC 2.7.11.24]
* sima (126872089): protein similar isoform X1 [K08268]
* gig (126863998): tuberin [K07207]
* Tsc1 (126864189): hamartin isoform X1 [K07206]
* BNIP3 (126870659): BCL2/adenovirus E1B 19 kDa protein-interacting protein 3 [K15464]
* Rheb (126869512): GTP-binding protein Rheb homolog [K07208]
* raptor (126864000): regulatory-associated protein of mTOR isoform X1 [K07204]
* Tor (126863589): serine/threonine-protein kinase mTOR [K07203; EC 2.7.11.1]
* PRAS40 (126875072): uncharacterized protein LOC126875072 [K16184]
* Lst8 (126871944): target of rapamycin complex subunit lst8 [K08266]
* 126865144: ribosomal protein S6 kinase beta-1-like [K04688; EC 2.7.11.1]
* 126869453: ribosomal protein S6 kinase beta-1-like [K04688; EC 2.7.11.1]
* Tap42 (126866271): immunoglobulin-binding protein 1 [K17606]
* mts (126868099): serine/threonine-protein phosphatase 2A catalytic subunit alpha isoform [K04382; EC 3.1.3.16]
* Atg1 (126864957): serine/threonine-protein kinase unc-51 [K08269; EC 2.7.11.1]
* Atg13 (126863433): autophagy-related protein 13 isoform X1 [K08331]
* Atg101 (126865911): autophagy-related protein 101 isoform X1 [K19730]
* Atg17 (126864212): RB1-inducible coiled-coil protein 1 isoform X1 [K17589]
* Atg2 (126871555): autophagy-related protein 2 homolog B [K17906]
* Atg18a (126864088): WD repeat domain phosphoinositide-interacting protein 2 isoform X1 [K17908]
* 126863974: WD repeat domain phosphoinositide-interacting protein 3 isoform X1 [K22991]
* 126871369: WD repeat domain phosphoinositide-interacting protein 4-like isoform X1 [K22991]
* Atg9 (126874237): autophagy-related protein 9A isoform X1 [K17907]
* 126878178: transcription factor SPT20 homolog isoform X1 [K21245]
* Rab8 (126874210): ras-related protein Rab-8A-like [K07901]
* Rab39 (126869386): ras-related protein Rab-39B [K07925]
* ref(2)P (126868877): sequestosome-1-like [K14381]
* IKKepsilon (126871818): inhibitor of nuclear factor kappa-B kinase subunit epsilon isoform X1 [K05410; EC 2.7.11.10]
* Rab1 (126872016): ras-related protein Rab-1A [K07874]
* RagA-B (126867108): ras-related GTP-binding protein A [K16185]
* RagC-D (126867150): ras-related GTP-binding protein D isoform X1 [K16186]
* Lkb1 (126871447): serine/threonine-protein kinase STK11-like isoform X1 [K07298; EC 2.7.11.1]
* AMPKalpha (126873137): 5'-AMP-activated protein kinase catalytic subunit alpha-2 [K07198; EC 2.7.11.31]
* Pka-C1 (126868940): cAMP-dependent protein kinase catalytic subunit 1 [K04345; EC 2.7.11.11]
* 126869197: cAMP-dependent protein kinase catalytic subunit 1-like [K04345; EC 2.7.11.11]
* bsk (126864378): uncharacterized protein LOC126864378 isoform X1 [K04440; EC 2.7.11.24]
* 126864139: uncharacterized protein LOC126864139 [K04570]
* Atg6 (126872083): beclin-1-like protein isoform X1 [K08334]
* 126870677: nuclear receptor-binding factor 2-like [K21246]
* Vps15 (126869435): phosphoinositide 3-kinase regulatory subunit 4 isoform X1 [K08333; EC 2.7.11.1]
* Pi3K59F (126878254): phosphatidylinositol 3-kinase catalytic subunit type 3 isoform X1 [K00914; EC 2.7.1.137]
* Atg14 (126872212): beclin 1-associated autophagy-related key regulator isoform X1 [K17889]
* 126874388: activating molecule in BECN1-regulated autophagy protein 1-like isoform X1 [K17985]
* 126867251: TNF receptor-associated factor 6-like [K03175; EC 2.3.2.27]
* TP53INP (126874732): tumor protein p53-inducible nuclear protein 2 [K21247]
* 126870339: vacuole membrane protein 1-like isoform X1 [K21248]
* Syx17 (126867336): syntaxin-17 [K08491]
* Uvrag (126868466): UV radiation resistance-associated protein isoform X1 [K21249]
* EndoB (126873462): endophilin-B1 isoform X1 [K11248]
* Rubicon (126863813): run domain Beclin-1-interacting and cysteine-rich domain-containing protein isoform X1 [K19330]
* 126873647: uncharacterized protein LOC126873647 isoform X1 [K07359; EC 2.7.11.17]
* 126871651: mitogen-activated protein kinase kinase kinase 7-like [K04427; EC 2.7.11.25]
* Ire1 (126873233): serine/threonine-protein kinase/endoribonuclease IRE1 isoform X1 [K08852; EC 2.7.11.1, 3.1.26.-]
* Itpr (126868434): inositol 1,4,5-trisphosphate receptor isoform X1 [K04958]
* 126878252: death-associated protein kinase 1-like isoform X1 [K08803; EC 2.7.11.1]
* 126865066: high mobility group protein DSP1-like [K10802]
* PEK (126864721): eukaryotic translation initiation factor 2-alpha kinase isoform X1 [K08860; EC 2.7.11.1]
* Gcn2 (126864198): eIF-2-alpha kinase GCN2 isoform X1 [K16196; EC 2.7.11.1]
* eIF2alpha (126873984): eukaryotic translation initiation factor 2 subunit 1 [K03237]
* 126874459: myotubularin-related protein 3 [K18082; EC 3.1.3.48, 3.1.3.64, 3.1.3.95]
* EDTP (126873779): myotubularin-related protein 14 [K18086; EC 3.1.3.64, 3.1.3.95]
* 126863478: zinc finger FYVE domain-containing protein 1-like isoform X1 [K17603]
* Atg12 (126873244): autophagy protein 12-like [K08336]
* Atg5 (126865254): autophagy protein 5 [K08339]
* Atg16 (126865696): autophagy-related protein 16-1 [K17890]
* Atg7 (126874409): uncharacterized protein LOC126874409 isoform X1 [K08337]
* Atg10 (126863903): ubiquitin-like-conjugating enzyme ATG10 isoform X1 [K17888]
* Atg3 (126869661): ubiquitin-like-conjugating enzyme ATG3 [K08343]
* Atg8a (126872889): gamma-aminobutyric acid receptor-associated protein [K08341]
* 126868448: microtubule-associated proteins 1A/1B light chain 3A-like [K10435]
* Atg4b (126863946): cysteine protease ATG4D isoform X1 [K08342; EC 3.4.22.-]
* Atg4a (126869875): cysteine protease ATG4B isoform X1 [K08342; EC 3.4.22.-]
* bchs (126871413): WD repeat and FYVE domain-containing protein 3 isoform X1 [K22262]
* RpL40 (126867752): ubiquitin-60S ribosomal protein L40 [K02927]
* RpS27A (126873259): ubiquitin-40S ribosomal protein S27a [K02977]
* 126869773: LOW QUALITY PROTEIN: polyubiquitin-B-like [K08770]
* Ubi-p63E (126875613): polyubiquitin-C isoform X1 [K08770]
* Snap29 (126877783): synaptosomal-associated protein 29 [K08509]
* Ykt6 (126874545): synaptobrevin homolog YKT6 isoform X1 [K08516]
* Syx7 (126867692): syntaxin-7 [K08488]
* Epg5 (126865382): ectopic P granules protein 5 homolog isoform X1 [K23883]
* Plekhm1 (126868657): pleckstrin homology domain-containing family M member 1 isoform X1 [K23282]
* Vps11 (126873420): vacuolar protein sorting-associated protein 11 homolog [K20179]
* Vps16A (126867786): vacuolar protein sorting-associated protein 16 homolog isoform X1 [K20180]
* dor (126873300): vacuolar protein sorting-associated protein 18 homolog isoform X1 [K20181]
* car (126878237): vacuolar protein sorting-associated protein 33A [K20182]
* Vps39 (126865419): vam6/Vps39-like protein [K20183]
* lt (126872968): vacuolar protein sorting-associated protein 41 homolog isoform X1 [K20184]
* Bruce (126871892): baculoviral IAP repeat-containing protein 6 isoform X1 [K10586; EC 2.3.2.23]
* Grasp65 (126874771): Golgi reassembly-stacking protein 2 [K26797]
* Rab7 (126865661): ras-related protein Rab-7a [K07897; EC 3.6.5.2]
* Lamp1 (126863707): lysosome-associated membrane glycoprotein 1 [K06528]
* cathD (126874518): lysosomal aspartic protease [K01379; EC 3.4.23.5]
* CtsL1 (126875328): cathepsin L [K01365; EC 3.4.22.15]
